Lycopene biosynthesis in Cucumis sativus

Class: Carotenoid biosynthesis. Proteins placed by automatic annotation (unreviewed entries).

Member: 15-cis-phytoene desaturase (EC 1.3.5.5). Genes: Csa_4G011080 (A0A0A0KVZ4)
  2 a plastoquinone + 15-cis-phytoene = 9,9',15-tri-cis-zeta-carotene + 2 a plastoquinol [RHEA:30287]
Member: 9,9'-di-cis-zeta-carotene desaturase (EC 1.3.5.6). Genes: Csa_1G695370 (A0A0A0M100)
  9,9'-di-cis-zeta-carotene + 2 a quinone = 7,7',9,9'-tetra-cis-lycopene + 2 a quinol [RHEA:30955]
Member: prolycopene isomerase (EC 5.2.1.13). Genes: Csa_3G784380 (A0A0A0LBN7)
  7,7',9,9'-tetra-cis-lycopene = all-trans-lycopene [RHEA:30971]
